A KEGG organism pathway
Organism: Paracoccus mutanolyticus (Prokaryotes > Bacteria > Alphaproteobacteria > Paracoccus)
Projected from a reference pathway through KEGG orthologs, so not all of it need apply to this organism.
Only part of this genome's gene assignments is listed here.

Reaction sequence 1:
1) Pyruvate + Thiamin diphosphate => 2-(alpha-Hydroxyethyl)thiamine diphosphate. Pyruvate + Thiamin diphosphate <=> 2-(alpha-Hydroxyethyl)thiamine diphosphate + CO2 (R00014, EC 1.2.4.1). Catalysed by pyruvate dehydrogenase E1 component subunit alpha: pdhA (DPM13_11215); pyruvate dehydrogenase E1 component subunit beta: DPM13_11210.
2) 2-(alpha-Hydroxyethyl)thiamine diphosphate + Enzyme N6-(lipoyl)lysine <=> [Dihydrolipoyllysine-residue acetyltransferase] S-acetyldihydrolipoyllysine + Thiamin diphosphate (R03270, EC 1.2.4.1). Catalysed by pyruvate dehydrogenase E1 component subunit alpha: pdhA; pyruvate dehydrogenase E1 component subunit beta: DPM13_11210.
3) [Dihydrolipoyllysine-residue acetyltransferase] S-acetyldihydrolipoyllysine => Acetyl-CoA + Enzyme N6-(dihydrolipoyl)lysine. Acetyl-CoA + Enzyme N6-(dihydrolipoyl)lysine <=> CoA + [Dihydrolipoyllysine-residue acetyltransferase] S-acetyldihydrolipoyllysine (R02569, EC 2.3.1.12). Catalysed by pyruvate dehydrogenase E2 component (dihydrolipoyllysine-residue acetyltransferase): DPM13_11205.
- Alternative to steps 1-3: Pyruvate => Acetyl-CoA. Pyruvate + CoA + NAD+ <=> Acetyl-CoA + CO2 + NADH + H+ (R00209, EC 1.2.1.104). Catalysed by pyruvate dehydrogenase E1 component subunit alpha: pdhA; pyruvate dehydrogenase E1 component subunit beta: DPM13_11210; dihydrolipoyl dehydrogenase: lpdA (DPM13_11725); pyruvate dehydrogenase E2 component (dihydrolipoyllysine-residue acetyltransferase): DPM13_11205.
4) Enzyme N6-(dihydrolipoyl)lysine <=> Enzyme N6-(lipoyl)lysine. Enzyme N6-(dihydrolipoyl)lysine + NAD+ <=> Enzyme N6-(lipoyl)lysine + NADH + H+ (R07618, EC 1.8.1.4). Catalysed by dihydrolipoyl dehydrogenase: lpdA.

Reaction sequence 2:
1) Glycine + Lipoylprotein <=> [Protein]-S8-aminomethyldihydrolipoyllysine + CO2 (R03425, EC 1.4.4.2). Catalysed by glycine cleavage system P protein (glycine dehydrogenase): gcvP (DPM13_06950).
2) [Protein]-S8-aminomethyldihydrolipoyllysine + Tetrahydrofolate <=> Dihydrolipoylprotein + 5,10-Methylenetetrahydrofolate + Ammonia (R04125, EC 2.1.2.10). Catalysed by glycine cleavage system T protein (aminomethyltransferase): DPM13_06960.
3) Dihydrolipoylprotein <=> Lipoylprotein. Dihydrolipoylprotein + NAD+ <=> Lipoylprotein + NADH + H+ (R03815, EC 1.8.1.4). Catalysed by dihydrolipoyl dehydrogenase: lpdA.
4) From the substrate of step 2: Glycine + Tetrahydrofolate => Ammonia + 5,10-Methylenetetrahydrofolate. Glycine + Tetrahydrofolate + NAD+ <=> 5,10-Methylenetetrahydrofolate + Ammonia + CO2 + NADH + H+ (R01221, EC 1.4.1.27). Catalysed by glycine cleavage system P protein (glycine dehydrogenase): gcvP; dihydrolipoyl dehydrogenase: lpdA; glycine cleavage system T protein (aminomethyltransferase): DPM13_06960; glycine cleavage system H protein: gcvH (DPM13_06955).

Further reactions:
- [Dihydrolipoyllysine-residue succinyltransferase] S-glutaryldihydrolipoyllysine => Enzyme N6-(dihydrolipoyl)lysine + Glutaryl-CoA. Glutaryl-CoA + Enzyme N6-(dihydrolipoyl)lysine <=> CoA + [Dihydrolipoyllysine-residue succinyltransferase] S-glutaryldihydrolipoyllysine (R02571, EC 2.3.1.61). Catalysed by 2-oxoglutarate dehydrogenase E2 component (dihydrolipoamide succinyltransferase): DPM13_11740.
- [Dihydrolipoyllysine-residue succinyltransferase] S-succinyldihydrolipoyllysine => Succinyl-CoA + Enzyme N6-(dihydrolipoyl)lysine. Succinyl-CoA + Enzyme N6-(dihydrolipoyl)lysine <=> CoA + [Dihydrolipoyllysine-residue succinyltransferase] S-succinyldihydrolipoyllysine (R02570, EC 2.3.1.61). Catalysed by 2-oxoglutarate dehydrogenase E2 component (dihydrolipoamide succinyltransferase): DPM13_11740.

Name of this pathway: Lipoic acid metabolism - Paracoccus mutanolyticus
KEGG pathway pmut00785
Class: Metabolism > Metabolism of cofactors and vitamins

Modules complete in this genome:
- Glycine cleavage system (M00621)
- Pyruvate oxidation, pyruvate => acetyl-CoA (M00307)
